One subsystem of EMBL GEMs Corynebacterium marinum DSM 44953, a genome-scale metabolic model of Corynebacterium marinum DSM 44953: 13 reactions and 24 genes.
The model file names no subsystems; reactions are grouped by the subsystem or pathway that their identifiers have in BiGG, VMH, KEGG or MetaCyc, so a group may be only a fragment of its pathway.

reaction | equation | compartment | EC | gene rule | PMID
Calcium transport via ABC system | ATP [cytosol] + H2O [cytosol] + Calcium [extracellular space] -> ADP [cytosol] + Calcium [cytosol] + H+ [cytosol] + Phosphate [cytosol] | several | 3.6.3.8 | WP_052491061.1 | -
Glucose dehydrogenase (ubiquinone-8 as acceptor) (periplasm) | Ubiquinone-8 [cytosol] + D-Glucose [periplasm] + H2O [periplasm] -> Ubiquinol-8 [cytosol] + D-Gluconate [periplasm] + H+ [periplasm] | several | - | WP_042621090.1 | -
L-Lactate dehydrogenase (ubiquinone) | L-Lactate + Ubiquinone-8 -> Pyruvate + Ubiquinol-8 | cytosol | 1.1.2.3 | WP_042620502.1 and WP_042620503.1 and WP_042620504.1 | -
Pyruvate oxidase | H2O + Pyruvate + Ubiquinone-8 -> Acetate + CO2 + Ubiquinol-8 | cytosol | - | WP_042622095.1 | -
NADH dehydrogenase (ubiquinone-8 ) | H+ + NADH + Ubiquinone-8 -> NAD+ + Ubiquinol-8 | cytosol | - | WP_042621407.1 | -
NADPH Quinone Reductase (Ubiquinone-8) | H+ + NADPH + Ubiquinone-8 -> NADP+ + Ubiquinol-8 | cytosol | - | WP_042621474.1 | -
Nitrate reductase (Ubiquinol-8) | 2 H+ [cytosol] + Nitrate [cytosol] + Ubiquinol-8 [cytosol] -> H2O [cytosol] + Nitrite [cytosol] + Ubiquinone-8 [cytosol] + 2 H+ [extracellular space] | several | - | WP_042621213.1 and WP_042621214.1 and WP_042621215.1 and WP_042621216.1 | -
QRr | H+ + NADPH + Ubiquinone -> NADP+ + Ubiquinol | cytosol | - | WP_042620557.1 | -
Thioredoxin reductase (NADPH) | H+ + NADPH + Oxidized thioredoxin -> NADP+ + Reduced thioredoxin | cytosol | 1.8.1.9 | WP_042621079.1 or WP_042621384.1 or WP_042622291.1 or WP_042622372.1 | -
CYO1a | 2 H+ [cytosol] + 2 Ferricytochrome c [cytosol] + Ubiquinol [cytosol] -> 2 H+ [extracellular space] + 2 Ferrocytochrome c C42H53FeN8O6S2 [cytosol] + Ubiquinone [cytosol] | several | - | WP_042621779.1 and WP_042621780.1 and WP_042622642.1 | -
CYO1b | 0.5 O2 + 2 Ferrocytochrome c C42H53FeN8O6S2 -> H2O + 2 Ferricytochrome c | cytosol | - | WP_042621475.1 and WP_042621783.1 and WP_042622034.1 and WP_084602890.1 | -
L-Lactate dehydrogenase (menaquinone) | L-Lactate + Menaquinone 8 -> Menaquinol 8 + Pyruvate | cytosol | 1.1.2.3 | WP_042620502.1 and WP_042620503.1 and WP_042620504.1 | -
Nitrate reductase (Menaquinol-8) | 2 H+ [cytosol] + Menaquinol 8 [cytosol] + Nitrate [cytosol] -> H2O [cytosol] + Menaquinone 8 [cytosol] + Nitrite [cytosol] + 2 H+ [extracellular space] | several | - | WP_042621213.1 and WP_042621214.1 and WP_042621215.1 and WP_042621216.1 | -

Subsystem: Oxidative Phosphorylation